Organism: Streptomyces ipomoeae 91-03. Proteins placed by automatic annotation (unreviewed entries).

Sub-pathway: 2,5-dioxopentanoate from D-glucarate
Step 2 of 2: 5-dehydro-4-deoxyglucarate dehydratase (EC 4.2.1.41). Genes: STRIP9103_00747 (L1KS55), STRIP9103_02023 (L1L509)
  5-dehydro-4-deoxy-D-glucarate + H(+) = 2,5-dioxopentanoate + CO2 + H2O [RHEA:24608]

Pathway: D-glucarate degradation (carbohydrate acid metabolism) in Streptomyces ipomoeae 91-03.
